Organism: Gossypium hirsutum
Source: MapMan bin assignment (PLAZA 5.0)

Genes assigned to this bin (18):
Gohir.D01G000600, Gohir.A03G117300, Gohir.A01G178000, Gohir.A01G000800, Gohir.A04G099501, Gohir.D01G000500, Gohir.D06G009600, Gohir.A06G012200, Gohir.D03G017400, Gohir.A11G187000, Gohir.A02G162900, Gohir.D02G093700, Gohir.D12G040100, Gohir.A12G032400, Gohir.A01G000900, Gohir.A12G032450, Gohir.D11G193500, Gohir.D01G168800

MapMan bin: Lipid metabolism > fatty acid biosynthesis > endoplasmic reticulum-localized fatty acid elongase (FAE) system > fatty acid elongation complex > condensing enzyme activities > condensing enzyme (ELO)
Identifier: 5.1.6.1.4.2
Parent bin: Lipid metabolism > fatty acid biosynthesis > endoplasmic reticulum-localized fatty acid elongase (FAE) system > fatty acid elongation complex > condensing enzyme activities
